Organism: Phyllostachys edulis
Source: MapMan bin assignment (PLAZA 5.0)

Genes assigned to this bin (9):
PH02Gene45088, PH02Gene12382, PH02Gene07075, PH02Gene23562, PH02Gene31921, PH02Gene07386, PH02Gene40246, PH02Gene37286, PH02Gene13513

MapMan bin: RNA processing > RNA modification > pseudouridylation > dual-specificity tRNA/rRNA pseudouridine synthase (RluA)
Identifier: 16.5.3.4
Parent bin: RNA processing > RNA modification > pseudouridylation
